UMP biosynthesis via de novo pathway in Pseudomonas protegens Pf-5

Class: Pyrimidine metabolism. Proteins placed by automatic annotation (unreviewed entries).

Sub-pathway: (S)-dihydroorotate from bicarbonate
Step 1 of 3: carbamoyl-phosphate synthase (glutamine-hydrolyzing) (EC 6.3.5.5); glutaminase (EC 3.5.1.2). Genes: carA (PFL_0830, Q4KIG8)
  hydrogencarbonate + L-glutamine + 2 ATP + H2O = carbamoyl phosphate + L-glutamate + 2 ADP + phosphate + 2 H(+) [RHEA:18633]
  L-glutamine + H2O = L-glutamate + NH4(+) [RHEA:15889]
Step 1 of 3: carbamoyl-phosphate synthase (glutamine-hydrolyzing) (EC 6.3.5.5); carbamoyl-phosphate synthase (ammonia) (EC 6.3.4.16). Genes: carB (PFL_0831, Q4KIG7)
  hydrogencarbonate + L-glutamine + 2 ATP + H2O = carbamoyl phosphate + L-glutamate + 2 ADP + phosphate + 2 H(+) [RHEA:18633]
  hydrogencarbonate + NH4(+) + 2 ATP = carbamoyl phosphate + 2 ADP + phosphate + 2 H(+) [RHEA:18029]
